Galactose metabolism in Orycteropus afer afer

Class: Carbohydrate metabolism. Proteins placed by automatic annotation (unreviewed entries).

Member: aldose 1-epimerase (EC 5.1.3.3). Genes: GALM (A0A8B7A760)
  alpha-D-glucose = beta-D-glucose [RHEA:10264]
  alpha-D-galactose = beta-D-galactose [RHEA:28675]
Member: UDP-glucose 4-epimerase (EC 5.1.3.2); UDP-N-acetylglucosamine 4-epimerase (EC 5.1.3.7). Genes: GALE (A0A8B6ZE12)
  UDP-alpha-D-glucose = UDP-alpha-D-galactose [RHEA:22168]
  UDP-N-acetyl-alpha-D-glucosamine = UDP-N-acetyl-alpha-D-galactosamine [RHEA:20517]
